A KEGG organism pathway
Organism: Flavobacterium columnare (Prokaryotes > Bacteria > Bacteroidota > Flavobacterium)
Derived from the reference map by orthology, which does not show that the pathway is active here.

Reaction sequence 1:
Step 1: L-Aspartate => Iminoaspartate. L-Aspartate + Oxygen <=> Iminoaspartate + Hydrogen peroxide (R00481, EC 1.4.3.16). Catalysed by L-aspartate oxidase: FCOL_07640.
Step 2: Iminoaspartate => Quinolinate. Quinolinate + 2 H2O + Orthophosphate <=> Iminoaspartate + Glycerone phosphate (R04292, EC 2.5.1.72). Catalysed by quinolinate synthase: FCOL_07635.
Step 3: Quinolinate => Nicotinate D-ribonucleotide. Nicotinate D-ribonucleotide + Diphosphate + CO2 <=> Quinolinate + 5-Phospho-alpha-D-ribose 1-diphosphate (R03348, EC 2.4.2.19). Catalysed by nicotinate-nucleotide pyrophosphorylase (carboxylating): FCOL_01290.
Step 4: Nicotinate D-ribonucleotide <=> Deamino-NAD+. ATP + Nicotinate D-ribonucleotide <=> Diphosphate + Deamino-NAD+ (R03005, EC 2.7.7.18). Catalysed by nicotinate-nucleotide adenylyltransferase: nadD (FCOL_12925).
Step 5: Deamino-NAD+ => NAD+. ATP + Deamino-NAD+ + Ammonia <=> AMP + Diphosphate + NAD+ (R00189, EC 6.3.1.5). Catalysed by NAD+ synthase: FCOL_03915.

Further reactions:
Nicotinate D-ribonucleotide => Nicotinate D-ribonucleoside. Nicotinate D-ribonucleotide + H2O <=> Nicotinate D-ribonucleoside + Orthophosphate (R03346, EC 3.1.3.5). Catalysed by 5'-nucleotidase: FCOL_07120; 5'/3'-nucleotidase: surE (FCOL_04255).
Nicotinate D-ribonucleoside <=> Nicotinate. Nicotinate D-ribonucleoside + Orthophosphate <=> Nicotinate + alpha-D-Ribose 1-phosphate + H+ (R02295, EC 2.4.2.1). Catalysed by purine-nucleoside phosphorylase: FCOL_01090.
Nicotinamide D-ribonucleotide <=> NAD+. ATP + Nicotinamide D-ribonucleotide <=> Diphosphate + NAD+ (R00137, EC 2.7.7.18). Catalysed by nicotinate-nucleotide adenylyltransferase: nadD.
NAD+ => NADP+. ATP + NAD+ <=> ADP + NADP+ (R00104, EC 2.7.1.23). Catalysed by NAD+ kinase: ppnK (FCOL_04495).
NAD+ => Nicotinamide. NAD+ + Histone N6-acetyl-L-lysine + H2O <=> Nicotinamide + Histone-L-lysine + O-Acetyl-ADP-ribose + H+ (R10633, EC 2.3.1.286). Catalysed by NAD-dependent protein deacetylase/lipoamidase: FCOL_05885.
NAD+ => Nicotinamide. NAD+ + Protein N6-acetyl-L-lysine + H2O <=> Nicotinamide + Protein lysine + O-Acetyl-ADP-ribose + H+ (R10634, EC 2.3.1.286). Catalysed by NAD-dependent protein deacetylase/lipoamidase: FCOL_05885.
Nicotinamide D-ribonucleotide <=> Nicotinamide. Nicotinamide D-ribonucleotide + Diphosphate <=> Nicotinamide + 5-Phospho-alpha-D-ribose 1-diphosphate (R01271, EC 2.4.2.12). Catalysed by nicotinamide phosphoribosyltransferase: FCOL_12935.
Nicotinamide D-ribonucleotide => Nicotinamide-beta-riboside. Nicotinamide D-ribonucleotide + H2O <=> Nicotinamide-beta-riboside + Orthophosphate (R02323, EC 3.1.3.5). Catalysed by 5'-nucleotidase: FCOL_07120; 5'/3'-nucleotidase: surE.
Nicotinamide-beta-riboside <=> Nicotinamide. Nicotinamide-beta-riboside + Orthophosphate <=> Nicotinamide + alpha-D-Ribose 1-phosphate (R02294, EC 2.4.2.1). Catalysed by purine-nucleoside phosphorylase: FCOL_01090.

The pathway described above: Nicotinate and nicotinamide metabolism - Flavobacterium columnare
KEGG pathway fco00760
Class: Metabolism > Metabolism of cofactors and vitamins

Modules complete in this genome:
NAD biosynthesis, aspartate => quinolinate => NAD (M00115)
